Organism: Alitibacter langaaensis DSM 22999. Proteins placed by automatic annotation (unreviewed entries).

Sub-pathway: menaquinol from 1,4-dihydroxy-2-naphthoate
Step 1 of 2: 1,4-dihydroxy-2-naphthoate polyprenyltransferase (EC 2.5.1.74). Genes: menA (C8D76_11323, A0A2U0SM44)
  an all-trans-polyprenyl diphosphate + 1,4-dihydroxy-2-naphthoate + H(+) = a 2-demethylmenaquinol + CO2 + diphosphate [RHEA:26478]

Not placed at a step:
Member: o-succinylbenzoate synthase (EC 4.2.1.113). Genes: menC (C8D76_101159, A0A2U0TGU6)
  (1R,6R)-6-hydroxy-2-succinyl-cyclohexa-2,4-diene-1-carboxylate = 2-succinylbenzoate + H2O [RHEA:10196]
Member: isochorismate synthase (EC 5.4.4.2). Genes: menF (C8D76_11625, A0A2U0SL56)
  chorismate = isochorismate [RHEA:18985]
Member: 2-succinyl-5-enolpyruvyl-6-hydroxy-3-cyclohexene-1-carboxylic-acid synthase (EC 2.2.1.9). Genes: menD (C8D76_11626, A0A2U0SL48)
  isochorismate + 2-oxoglutarate + H(+) = 5-enolpyruvoyl-6-hydroxy-2-succinyl-cyclohex-3-ene-1-carboxylate + CO2 [RHEA:25593]
Member: 2-succinyl-6-hydroxy-2,4-cyclohexadiene-1-carboxylate synthase (EC 4.2.99.20). Genes: menH (C8D76_101161, A0A2U0TGU7)
  5-enolpyruvoyl-6-hydroxy-2-succinyl-cyclohex-3-ene-1-carboxylate = (1R,6R)-6-hydroxy-2-succinyl-cyclohexa-2,4-diene-1-carboxylate + pyruvate [RHEA:25597]
Member: 1,4-dihydroxy-2-naphthoyl-CoA synthase (EC 4.1.3.36). Genes: menB (C8D76_101160, A0A2U0TGU9)
  2-succinylbenzoyl-CoA + H(+) = 1,4-dihydroxy-2-naphthoyl-CoA + H2O [RHEA:26562]

Pathway: menaquinone biosynthesis (quinol/quinone metabolism) in Alitibacter langaaensis DSM 22999.
